spermine and spermidine degradation I in Fistulifera solaris
Subsystem of 16bestgem Fistulifera solaris, a genome-scale metabolic model of Fistulifera solaris. It holds 3 reactions and 8 genes.

reaction | equation | compartment | EC | gene rule | PMID
diamine N-acetyltransferase | acetyl-CoA + spermine => H+ + N1-acetylspermine + CoA | cytosol | - | (FisN_1Hh420 and FisN_1Lh420) or (FisN_7Hh344 and FisN_7Lh344) | -
diamine N-acetyltransferase | acetyl-CoA + spermidine => N1-acetylspermidine + H+ + CoA | cytosol | - | (FisN_1Hh420 and FisN_1Lh420) or (FisN_7Hh344 and FisN_7Lh344) | -
N1-acetylspermidine:oxygen oxidoreductase (3-acetamidopropanal-forming) | N1-acetylspermidine + dioxygen + H2O => putrescine + 3-acetamidopropanal + hydrogen peroxide | cytosol | - | FisN_27Hh077 and FisN_4Hh271 and FisN_4Lh271 and FisN_27Lh077 | -

Genes: FisN_27Hh077, FisN_4Hh271, FisN_4Lh271, FisN_27Lh077, FisN_1Hh420, FisN_1Lh420, FisN_7Hh344, FisN_7Lh344